S-adenosyl-L-methionine biosynthesis in Segatella oulorum F0390

Class: Amino-acid biosynthesis. Proteins placed by automatic annotation (unreviewed entries).

Sub-pathway: S-adenosyl-L-methionine from L-methionine
Step 1 of 1: methionine adenosyltransferase (EC 2.5.1.6). Genes: metK (HMPREF9431_01440, G1WC89)
  L-methionine + ATP + H2O = S-adenosyl-L-methionine + phosphate + diphosphate [RHEA:21080]

Not placed at a step:
Other members. Genes: HMPREF9431_01900 (G1WDK8)
